MapMan bin: Cellular respiration > oxidative phosphorylation > ATP synthase complex > peripheral MF1 subcomplex > subunit gamma
Species: Petunia axillaris
Database: MapMan bin assignment (PLAZA 5.0)
Identifier: 2.4.6.2.3
Parent bin: Cellular respiration > oxidative phosphorylation > ATP synthase complex > peripheral MF1 subcomplex

Genes assigned to this bin (3):
- Peaxi162Scf00013g00630
- Peaxi162Scf00201g00237
- Peaxi162Scf00702g00035
